L-methionine biosynthesis II (plants)

Organism: Arabidopsis thaliana Ler
Source: LerCyc enzyme list, placed on PMN pathways by enzyme name (computationally predicted pathway/genome database)

Reactions in order:
1. L-homoserine + ATP => H+ + O-phospho-L-homoserine + ADP (EC 2.7.1.39; HOMOSERKIN-RXN)
   enzyme: homoserine kinase, encoded by GENE-AXX17_AT2G12440
2. L-cysteine + O-phospho-L-homoserine => L-cystathionine + phosphate (EC 2.5.1.48; CYSPH-RXN)
   no enzyme is linked to this step in the database
3. L-cystathionine => 2-aminoprop-2-enoate + L-homocysteine (EC 4.4.1.8; RXN-15131)
   no enzyme is linked to this step in the database
4. 2-aminoprop-2-enoate => 2-iminopropanoate (RXN-15124; spontaneous)
5. 2-iminopropanoate + H2O => pyruvate + ammonium (EC 3.5.99.10; RXN-15127; spontaneous)
   enzyme: 2-iminopropanoate deaminase, encoded by GENE-AXX17_AT3G21740
6. 5-methyltetrahydropteroyl tri-L-glutamate + L-homocysteine => tetrahydropteroyl tri-L-glutamate + L-methionine (EC 2.1.1.14; HOMOCYSMET-RXN)
   enzyme: cobalamin-independent homocysteine transmethylase, encoded by GENE-AXX17_AT3G03170, GENE-AXX17_AT5G17640, GENE-AXX17_AT5G20940
   follows step 3

Genes (5): GENE-AXX17_AT2G12440, GENE-AXX17_AT3G21740, GENE-AXX17_AT3G03170, GENE-AXX17_AT5G17640, GENE-AXX17_AT5G20940

Identifier: PWY-702
Synonyms: L-methionine biosynthesis via O-phospho-homoserine
Pathway class: L-methionine De Novo Biosynthesis
Part of: superpathway of L-lysine, L-threonine and L-methionine biosynthesis II
Evidence in the reference record: computational

Summary (from the reference record of this pathway):
Methionine biosynthesis in plants differs from that in microorganisms. O-phospho-homoserine, instead of O-succinyl-homoserine, is the intermediate converting homoserine to cystathionine. Plants can utilize 5-methyltetrahydropteroyltriglutamate, S-methylmethionine, and S-adenosylmethionine as methyl donors in converting homocysteine to methionine.
